# Glycolysis / Gluconeogenesis - Fulmarus glacialis (Northern fulmar)
KEGG pathway fga00010
Organism: Fulmarus glacialis (Northern fulmar) (Eukaryotes > Animals > Birds > other Neoaves)
The steps and any description are KEGG's general ones. This genome's genes are matched to them by orthology.
Class: Metabolism > Carbohydrate metabolism

Glycolysis is the process of converting glucose into pyruvate and generating small amounts of ATP (energy) and NADH (reducing power). It is a central pathway that produces important precursor metabolites: six-carbon compounds of glucose-6P and fructose-6P and three-carbon compounds of glycerone-P, glyceraldehyde-3P, glycerate-3P, phosphoenolpyruvate, and pyruvate. Acetyl-CoA, another important precursor metabolite, is produced by oxidative decarboxylation of pyruvate. When the enzyme genes of this pathway are examined in completely sequenced genomes, the reaction steps of three-carbon compounds from glycerone-P to pyruvate form a conserved core module, which is found in almost all organisms and which sometimes contains operon structures in bacterial genomes. Gluconeogenesis is a synthesis pathway of glucose from noncarbohydrate precursors. It is essentially a reversal of glycolysis with minor variations of alternative paths.

## Glycolysis (Embden-Meyerhof pathway), glucose => pyruvate (module M00001, complete in this genome)
Step 1: alpha-D-Glucose => alpha-D-Glucose 6-phosphate. ATP + alpha-D-Glucose <=> ADP + alpha-D-Glucose 6-phosphate (R01786, EC 2.7.1.1). Catalysed by hexokinase: 104075276, HK1 (104076885), 104078584, HKDC1 (104083944). Alternatively: alpha-D-Glucose + ADP <=> alpha-D-Glucose 6-phosphate + AMP (R09085, EC 2.7.1.147). Catalysed by ADP-dependent glucokinase: ADPGK (104070523).
Step 2: alpha-D-Glucose 6-phosphate <=> D-Fructose 6-phosphate (R13199, EC 5.3.1.9). Catalysed by glucose-6-phosphate isomerase: GPI (104069832).
Step 3: D-Fructose 6-phosphate => D-Fructose 1,6-bisphosphate. ATP + D-Fructose 6-phosphate <=> ADP + D-Fructose 1,6-bisphosphate (R00756, EC 2.7.1.11). Catalysed by 6-phosphofructokinase 1: PFKP (104080018).
Step 4: D-Fructose 1,6-bisphosphate <=> Glycerone phosphate + D-Glyceraldehyde 3-phosphate (R01068, EC 4.1.2.13). Catalysed by fructose-bisphosphate aldolase, class I: ALDOB (104071219), ALDOC (104078966).
Step 5: Glycerone phosphate <=> D-Glyceraldehyde 3-phosphate. D-Glyceraldehyde 3-phosphate <=> Glycerone phosphate (R01015, EC 5.3.1.1). Catalysed by triosephosphate isomerase (TIM): TPI1 (104070856).
Step 6: D-Glyceraldehyde 3-phosphate <=> 3-Phospho-D-glyceroyl phosphate. D-Glyceraldehyde 3-phosphate + Orthophosphate + NAD+ <=> 3-Phospho-D-glyceroyl phosphate + NADH + H+ (R01061, EC 1.2.1.12). Catalysed by glyceraldehyde 3-phosphate dehydrogenase (phosphorylating): GAPDH (104083629).
Step 7: 3-Phospho-D-glyceroyl phosphate <=> 3-Phospho-D-glycerate. ATP + 3-Phospho-D-glycerate <=> ADP + 3-Phospho-D-glyceroyl phosphate (R01512, EC 2.7.2.3). Catalysed by phosphoglycerate kinase: 104076601.
Step 8: 3-Phospho-D-glycerate <=> 2-Phospho-D-glycerate. 2-Phospho-D-glycerate <=> 3-Phospho-D-glycerate (R01518, EC 5.4.2.11). Catalysed by 2,3-bisphosphoglycerate-dependent phosphoglycerate mutase: PGAM1 (104077893); bisphosphoglycerate/phosphoglycerate mutase: BPGM (104072180).
Step 9: 2-Phospho-D-glycerate <=> Phosphoenolpyruvate. 2-Phospho-D-glycerate <=> Phosphoenolpyruvate + H2O (R00658, EC 4.2.1.11). Catalysed by enolase 1/2/3: 104070614, 104075519; enolase 4: ENO4 (104079984).
Step 10: Phosphoenolpyruvate => Pyruvate. ATP + Pyruvate <=> ADP + Phosphoenolpyruvate (R00200, EC 2.7.1.40). Catalysed by pyruvate kinase: 104076049.

## Gluconeogenesis, oxaloacetate => fructose-6P (module M00003, complete in this genome)
Step 1: Oxaloacetate => Phosphoenolpyruvate. GTP + Oxaloacetate <=> GDP + Phosphoenolpyruvate + CO2 (R00431, EC 4.1.1.32). Catalysed by phosphoenolpyruvate carboxykinase (GTP): PCK1 (104078783). Alternatively: ITP + Oxaloacetate <=> IDP + Phosphoenolpyruvate + CO2 (R00726, EC 4.1.1.32). Catalysed by phosphoenolpyruvate carboxykinase (GTP): PCK1.
Step 2: Phosphoenolpyruvate <=> 2-Phospho-D-glycerate. Reaction R00658 (104070614, 104075519, ENO4), as in step 9 of module M00001.
Step 3: 2-Phospho-D-glycerate <=> 3-Phospho-D-glycerate. Reaction R01518 (PGAM1, BPGM), as in step 8 of module M00001.
Step 4: 3-Phospho-D-glycerate <=> 3-Phospho-D-glyceroyl phosphate. Reaction R01512 (104076601), as in step 7 of module M00001.
Step 5: 3-Phospho-D-glyceroyl phosphate <=> D-Glyceraldehyde 3-phosphate. Reaction R01061 (GAPDH), as in step 6 of module M00001.
Step 6: D-Glyceraldehyde 3-phosphate <=> Glycerone phosphate. Reaction R01015 (TPI1), as in step 5 of module M00001.
Step 7: Glycerone phosphate + D-Glyceraldehyde 3-phosphate <=> D-Fructose 1,6-bisphosphate. Reaction R01068 (ALDOB, ALDOC), as in step 4 of module M00001.
Step 8: D-Fructose 1,6-bisphosphate => D-Fructose 6-phosphate. D-Fructose 1,6-bisphosphate + H2O <=> D-Fructose 6-phosphate + Orthophosphate (R00762, EC 3.1.3.11). Catalysed by fructose-1,6-bisphosphatase I: FBP2 (104078654), 104078656.

## Pyruvate oxidation, pyruvate => acetyl-CoA (module M00307, complete in this genome)
Step 1: Pyruvate + Thiamin diphosphate => 2-(alpha-Hydroxyethyl)thiamine diphosphate. Pyruvate + Thiamin diphosphate <=> 2-(alpha-Hydroxyethyl)thiamine diphosphate + CO2 (R00014, EC 1.2.4.1). Catalysed by pyruvate dehydrogenase E1 component subunit alpha: PDHA1 (104070136); pyruvate dehydrogenase E1 component subunit beta: PDHB (104070633).
Step 2: 2-(alpha-Hydroxyethyl)thiamine diphosphate + Enzyme N6-(lipoyl)lysine <=> [Dihydrolipoyllysine-residue acetyltransferase] S-acetyldihydrolipoyllysine + Thiamin diphosphate (R03270, EC 1.2.4.1). Catalysed by pyruvate dehydrogenase E1 component subunit alpha: PDHA1; pyruvate dehydrogenase E1 component subunit beta: PDHB.
Step 3: [Dihydrolipoyllysine-residue acetyltransferase] S-acetyldihydrolipoyllysine <=> Acetyl-CoA + Enzyme N6-(dihydrolipoyl)lysine. Acetyl-CoA + Enzyme N6-(dihydrolipoyl)lysine <=> CoA + [Dihydrolipoyllysine-residue acetyltransferase] S-acetyldihydrolipoyllysine (R02569, EC 2.3.1.12). Catalysed by pyruvate dehydrogenase E2 component (dihydrolipoyllysine-residue acetyltransferase): DLAT (104070055).
- Alternative to steps 1-3: Pyruvate => Acetyl-CoA. Pyruvate + CoA + NAD+ <=> Acetyl-CoA + CO2 + NADH + H+ (R00209, EC 1.2.1.104). Catalysed by pyruvate dehydrogenase E1 component subunit alpha: PDHA1; pyruvate dehydrogenase E1 component subunit beta: PDHB; dihydrolipoyl dehydrogenase: DLD (104070160); pyruvate dehydrogenase E2 component (dihydrolipoyllysine-residue acetyltransferase): DLAT.
Step 4: Enzyme N6-(dihydrolipoyl)lysine <=> Enzyme N6-(lipoyl)lysine. Enzyme N6-(dihydrolipoyl)lysine + NAD+ <=> Enzyme N6-(lipoyl)lysine + NADH + H+ (R07618, EC 1.8.1.4). Catalysed by dihydrolipoyl dehydrogenase: DLD.

## Further reactions
- alpha-D-Glucose <=> beta-D-Glucose (R01602, EC 5.1.3.3). Catalysed by aldose 1-epimerase: GALM (104069617).
- beta-D-Glucose => beta-D-Glucose 6-phosphate. ATP + beta-D-Glucose <=> ADP + beta-D-Glucose 6-phosphate (R01600, EC 2.7.1.1). Catalysed by hexokinase: 104075276, HK1, 104078584, HKDC1.
- beta-D-Glucose <=> beta-D-Glucose 6-phosphate. beta-D-Glucose + ADP <=> beta-D-Glucose 6-phosphate + AMP (R09086, EC 2.7.1.147). Catalysed by ADP-dependent glucokinase: ADPGK.
- alpha-D-Glucose 6-phosphate => alpha-D-Glucose. alpha-D-Glucose 6-phosphate + H2O <=> alpha-D-Glucose + Orthophosphate (R01788, EC 3.1.3.9). Catalysed by glucose-6-phosphatase: 104074953, G6PC2 (104079791).
- alpha-D-Glucose 6-phosphate <=> beta-D-Glucose 6-phosphate (R02739, EC 5.3.1.9). Catalysed by glucose-6-phosphate isomerase: GPI.
- alpha-D-Glucose 6-phosphate <=> beta-D-Fructose 6-phosphate (R02740, EC 5.3.1.9). Catalysed by glucose-6-phosphate isomerase: GPI.
- 3-Phospho-D-glyceroyl phosphate <=> 2,3-Bisphospho-D-glycerate (R01662, EC 5.4.2.4). Catalysed by bisphosphoglycerate/phosphoglycerate mutase: BPGM.
- 2,3-Bisphospho-D-glycerate <=> 3-Phospho-D-glycerate. 2,3-Bisphospho-D-glycerate + Protein histidine <=> 3-Phospho-D-glycerate + Protein N(tau)-phospho-L-histidine (R01516, EC 5.4.2.11). Catalysed by bisphosphoglycerate/phosphoglycerate mutase: BPGM.
- 2,3-Bisphospho-D-glycerate => 2-Phospho-D-glycerate. 2,3-Bisphospho-D-glycerate + H2O <=> 2-Phospho-D-glycerate + Orthophosphate (R09532, EC 3.1.3.80). Catalysed by multiple inositol-polyphosphate phosphatase / 2,3-bisphosphoglycerate 3-phosphatase: MINPP1 (104069559).
- Acetate => Acetyl-CoA. ATP + Acetate + CoA <=> AMP + Diphosphate + Acetyl-CoA (R00235, EC 6.2.1.1). Catalysed by acetyl-CoA synthetase: 104072542, ACSS2 (104075532), ACSS1 (104078435).
- Acetaldehyde <=> Acetate. Acetaldehyde + NAD+ + H2O <=> Acetate + NADH + H+ (R00710, EC 1.2.1.3). Catalysed by aldehyde dehydrogenase (NAD+): ALDH2 (104070144), ALDH3A2 (104079474); aldehyde dehydrogenase family 9 member A1: ALDH9A1 (104078039); aldehyde dehydrogenase family 7 member A1: ALDH7A1 (104070458).
- Acetaldehyde <=> Acetate. Acetaldehyde + NADP+ + H2O <=> Acetate + NADPH + H+ (R00711, EC 1.2.1.5). Catalysed by aldehyde dehydrogenase (NAD(P)+): 104074148, 104074149, 104075201.
- (S)-Lactate <=> Pyruvate. (S)-Lactate + NAD+ <=> Pyruvate + NADH + H+ (R00703, EC 1.1.1.27). Catalysed by L-lactate dehydrogenase: 104081468.
- Ethanol <=> Acetaldehyde. Ethanol + NADP+ <=> Acetaldehyde + NADPH + H+ (R00746, EC 1.1.1.2). Catalysed by alcohol dehydrogenase (NADP+): 104081993.
- Ethanol <=> Acetaldehyde. Ethanol + NAD+ <=> Acetaldehyde + NADH + H+ (R00754, EC 1.1.1.1). Catalysed by S-(hydroxymethyl)glutathione dehydrogenase / alcohol dehydrogenase: 104071016; alcohol dehydrogenase 1/7: 104070567, 104071017.
- D-Glucose 1-phosphate <=> alpha-D-Glucose 6-phosphate (R00959, EC 5.4.2.2). Catalysed by phosphoglucomutase: PGM1 (104075397); phosphoglucomutase / phosphopentomutase: PGM2 (104080414).

## Compounds on the reference map, across all species
Pyruvate; Acetyl-CoA; D-Glucose; Acetate; Oxaloacetate; Thiamin diphosphate; Phosphoenolpyruvate; Acetaldehyde; D-Fructose 6-phosphate; D-Glucose 1-phosphate; Glycerone phosphate; D-Glyceraldehyde 3-phosphate; (S)-Lactate; 3-Phospho-D-glycerate; beta-D-Glucose; 3-Phospho-D-glyceroyl phosphate; alpha-D-Glucose; D-Fructose 1,6-bisphosphate; Ethanol; 2-Phospho-D-glycerate; alpha-D-Glucose 6-phosphate; 2,3-Bisphospho-D-glycerate; beta-D-Glucose 6-phosphate; Salicin; 2-(alpha-Hydroxyethyl)thiamine diphosphate; Arbutin; Arbutin 6-phosphate; Salicin 6-phosphate; Enzyme N6-(lipoyl)lysine; Enzyme N6-(dihydrolipoyl)lysine; [Dihydrolipoyllysine-residue acetyltransferase] S-acetyldihydrolipoyllysine

## Modules complete in this genome
- Glycolysis, core module involving three-carbon compounds (M00002)
- Gluconeogenesis, oxaloacetate => fructose-6P (M00003)
- Glycolysis (Embden-Meyerhof pathway), glucose => pyruvate (M00001)
- Pyruvate oxidation, pyruvate => acetyl-CoA (M00307)

## Related pathways
- Citrate cycle (TCA cycle); Pentose phosphate pathway; Starch and sucrose metabolism; Pyruvate metabolism; Propanoate metabolism
